Glycine, serine and threonine metabolism - Rickettsia parkeri
KEGG pathway rpp00260
Organism: Rickettsia parkeri (Prokaryotes > Bacteria > Alphaproteobacteria > Rickettsia)
Genes are placed on KEGG's reference pathway by orthology. The organism may not use every step.
Class: Metabolism > Amino acid metabolism

Reactions:
  L-Aspartate => 4-Phospho-L-aspartate. ATP + L-Aspartate <=> ADP + 4-Phospho-L-aspartate (R00480, EC 2.7.2.4). Catalysed by aspartate kinase: MC1_06470.
  4-Phospho-L-aspartate => L-Aspartate 4-semialdehyde. L-Aspartate 4-semialdehyde + Orthophosphate + NADP+ <=> 4-Phospho-L-aspartate + NADPH + H+ (R02291, EC 1.2.1.11). Catalysed by aspartate-semialdehyde dehydrogenase: MC1_02405.
  Glycine <=> L-Serine. 5,10-Methylenetetrahydrofolate + Glycine + H2O <=> Tetrahydrofolate + L-Serine (R00945, EC 2.1.2.1). Catalysed by glycine hydroxymethyltransferase: glyA (MC1_06390).
  Dihydrolipoylprotein => Lipoylprotein. Dihydrolipoylprotein + NAD+ <=> Lipoylprotein + NADH + H+ (R03815, EC 1.8.1.4). Catalysed by dihydrolipoyl dehydrogenase: MC1_04350, MC1_06830.
  Glycine => 5-Aminolevulinate. Succinyl-CoA + Glycine <=> 5-Aminolevulinate + CoA + CO2 (R00830, EC 2.3.1.37). Catalysed by 5-aminolevulinate synthase: MC1_07190.
  L-Serine => Phosphatidylserine. CDP-diacylglycerol + L-Serine <=> CMP + Phosphatidylserine (R01800, EC 2.7.8.8). Catalysed by CDP-diacylglycerol---serine O-phosphatidyltransferase: MC1_01830.
